Pathway: Galactose metabolism - Syntrophotalea acetylenivorans
KEGG pathway pef00052
Organism: Syntrophotalea acetylenivorans (Prokaryotes > Bacteria > Thermodesulfobacteriota > Syntrophotalea)
Derived from the reference map by orthology, which does not show that the pathway is active here.
Class: Metabolism > Carbohydrate metabolism

[Galactose degradation, Leloir pathway, galactose => alpha-D-glucose-1P (module M00632, partly present)]
Step 1: D-Galactose => alpha-D-Galactose. Reaction R10619. No gene is listed for this step.
Step 2: alpha-D-Galactose => alpha-D-Galactose 1-phosphate. Reaction R01092. No gene is listed for this step.
Step 3: alpha-D-Galactose 1-phosphate + UDP-glucose <=> UDP-alpha-D-galactose + D-Glucose 1-phosphate. UDP-glucose + alpha-D-Galactose 1-phosphate <=> D-Glucose 1-phosphate + UDP-alpha-D-galactose (R00955, EC 2.7.7.12). Catalysed by UDPglucose--hexose-1-phosphate uridylyltransferase: A7E78_12455.
Step 4: UDP-alpha-D-galactose <=> UDP-glucose. UDP-glucose <=> UDP-alpha-D-galactose (R00291, EC 5.1.3.2). Catalysed by UDP-glucose 4-epimerase: A7E78_01045, A7E78_04190.

[Further reactions]
  D-Tagatose 6-phosphate <=> D-Tagatose 1,6-bisphosphate. D-Tagatose 6-phosphate + ATP <=> D-Tagatose 1,6-bisphosphate + ADP (R03236, EC 2.7.1.11). Catalysed by ATP-dependent phosphofructokinase / diphosphate-dependent phosphofructokinase: A7E78_03365, A7E78_03370.
  alpha-D-Glucose <=> alpha-D-Glucose 6-phosphate. ATP + alpha-D-Glucose <=> ADP + alpha-D-Glucose 6-phosphate (R01786, EC 2.7.1.2). Catalysed by glucokinase: A7E78_03375.
  D-Glucose 1-phosphate <=> alpha-D-Glucose 6-phosphate (R00959, EC 5.4.2.2). Catalysed by phosphoglucomutase: A7E78_11720.

[Compounds on the reference map, across all species]
UDP-glucose; D-Glucose; UDP-alpha-D-galactose; D-Fructose 6-phosphate; Sucrose; D-Fructose; D-Glucose 1-phosphate; Glycerone phosphate; Glycerol; D-Glyceraldehyde 3-phosphate; D-Galactose; myo-Inositol; D-Mannose; Lactose; alpha-D-Glucose; alpha-D-Galactose 1-phosphate; Raffinose; D-Glyceraldehyde; alpha-D-Glucose 6-phosphate; D-Sorbitol; D-Tagatose; D-Galactonate; alpha-D-Galactose; D-Tagatose 6-phosphate; D-Galactose 6-phosphate; N-Acetyl-D-galactosamine; 2-Dehydro-3-deoxy-D-galactonate; alpha-D-Galactosyl-(1->3)-1D-myo-inositol; 2-Dehydro-3-deoxy-6-phospho-D-galactonate; Stachyose; Galactitol; D-Galactosamine; D-Galactono-1,5-lactone; D-Galactono-1,4-lactone; UDP-alpha-D-galactofuranose; D-Tagatose 1,6-bisphosphate; Lactose 6'-phosphate; Melibiitol; Epimelibiose; 3-beta-D-Galactosyl-sn-glycerol; Melibiose; D-Gal alpha 1->6D-Gal alpha 1->6D-Glucose; Galactan; Galactitol 1-phosphate; N-Acetyl-D-galactosamine 6-phosphate; D-Galactosamine 6-phosphate

[Related pathways]
  Glycolysis / Gluconeogenesis; Pentose phosphate pathway; Pentose and glucuronate interconversions; Fructose and mannose metabolism; Amino sugar and nucleotide sugar metabolism
